MapMan bin: Lipid metabolism > glycerolipid biosynthesis > phosphatidate > mitochondrial lysophosphatidate biosynthesis > glycerol-3-phosphate acyltransferase (GPAT1-3)
Species: Sequoiadendron giganteum
Database: MapMan bin assignment (PLAZA 5.0)
Identifier: 5.2.1.3.1
Parent bin: Lipid metabolism > glycerolipid biosynthesis > phosphatidate > mitochondrial lysophosphatidate biosynthesis

Genes assigned to this bin (2):
- SEGI_07250
- SEGI_11226
